# Protein homeostasis > proteolysis > aspartic-type peptidase activities

Organism: Petunia axillaris
Source: MapMan bin assignment (PLAZA 5.0)

Protein homeostasis > proteolysis > aspartic-type peptidase activities > A1-class protease (Pepsin) (86):
Peaxi162Scf00002g02218, Peaxi162Scf00006g05010, Peaxi162Scf00007g00318, Peaxi162Scf00010g00342, Peaxi162Scf00013g00933, Peaxi162Scf00013g00941, Peaxi162Scf00015g00816, Peaxi162Scf00030g10015, Peaxi162Scf00037g00015, Peaxi162Scf00045g00129, Peaxi162Scf00045g01223, Peaxi162Scf00045g01234, Peaxi162Scf00045g01235, Peaxi162Scf00050g00138, Peaxi162Scf00050g00141, Peaxi162Scf00051g01516, Peaxi162Scf00071g00073, Peaxi162Scf00071g00738, Peaxi162Scf00082g00118, Peaxi162Scf00130g00014, Peaxi162Scf00130g10021, Peaxi162Scf00146g00026, Peaxi162Scf00150g00410, Peaxi162Scf00156g00312, Peaxi162Scf00160g00105,
Peaxi162Scf00160g00106, Peaxi162Scf00161g00133, Peaxi162Scf00168g00312, Peaxi162Scf00170g01227, Peaxi162Scf00178g00147, Peaxi162Scf00194g00019, Peaxi162Scf00195g00002, Peaxi162Scf00196g00051, Peaxi162Scf00196g00053, Peaxi162Scf00196g00076, Peaxi162Scf00196g00078, Peaxi162Scf00196g00613, Peaxi162Scf00196g00723, Peaxi162Scf00196g00724, Peaxi162Scf00201g00342, Peaxi162Scf00203g01423, Peaxi162Scf00204g00085, Peaxi162Scf00207g00310, Peaxi162Scf00218g00126, Peaxi162Scf00281g00003, Peaxi162Scf00286g00335, Peaxi162Scf00307g01424, Peaxi162Scf00314g01042, Peaxi162Scf00316g00340, Peaxi162Scf00324g00011,
Peaxi162Scf00324g00112, Peaxi162Scf00324g00113, Peaxi162Scf00328g00218, Peaxi162Scf00328g00219, Peaxi162Scf00329g00002, Peaxi162Scf00341g00036, Peaxi162Scf00359g00043, Peaxi162Scf00362g00045, Peaxi162Scf00367g00092, Peaxi162Scf00380g00814, Peaxi162Scf00394g00014, Peaxi162Scf00423g00723, Peaxi162Scf00424g00053, Peaxi162Scf00434g00017, Peaxi162Scf00445g00017, Peaxi162Scf00457g00032, Peaxi162Scf00492g00057, Peaxi162Scf00529g00079, Peaxi162Scf00532g00056, Peaxi162Scf00562g00001, Peaxi162Scf00570g00066, Peaxi162Scf00570g00069, Peaxi162Scf00581g00054, Peaxi162Scf00635g00921, Peaxi162Scf00658g00811,
Peaxi162Scf00755g00021, Peaxi162Scf00850g00009, Peaxi162Scf00900g00110, Peaxi162Scf00907g00224, Peaxi162Scf01063g00224, Peaxi162Scf01063g00225, Peaxi162Scf01195g00116, Peaxi162Scf01277g00009, Peaxi162Scf01419g00001, Peaxi162Scf01623g00017, Peaxi162Scf02210g00001

Identifier: 19.4.3
Parent bin: Protein homeostasis > proteolysis
Child terms with annotated genes: Protein homeostasis > proteolysis > aspartic-type peptidase activities > A1-class protease (Pepsin) (86)
